One subsystem of AGORA2 Enterococcus pallens ATCC BAA 351, a genome-scale metabolic model of Enterococcus pallens ATCC BAA 351, version 2.01: 33 reactions and 100 genes.

- H2O + Salicin 6-phosphate => 2-(Hydroxymethyl)phenol + D-Glucose 6-phosphate in the cytosol. 6-phospho-beta-glucosidase (EC 3.2.1.86), encoded by I588_RS18050 or I588_RS22160 or I588_RS19475 or I588_RS00195 or I588_RS06110 or I588_RS10300 or I588_RS11645 or I588_RS12280 or I588_RS03265 or I588_RS02905 or I588_RS25510 or I588_RS10150 or I588_RS22155 or I588_RS00495 or I588_RS25325 or I588_RS11635 or I588_RS12810 or I588_RS05700 or I588_RS01615 or I588_RS06280 or I588_RS09860 or I588_RS07125 or I588_RS00735.
- D-Glucose 6-phosphate <=> beta-D-glucose 6-phosphate in the cytosol. alpha-D-Glucose 6-phosphate ketol-isomerase (EC 5.3.1.9), encoded by I588_RS23465.
- beta-D-glucose 6-phosphate <=> D-Fructose 6-phosphate in the cytosol. beta-D-Glucose 6-phosphate ketol-isomerase (EC 5.3.1.9), encoded by I588_RS23465.
- ATP + D-Fructose 6-phosphate => ADP + D-Fructose 1,6-bisphosphate + H+ in the cytosol. Phosphofructokinase (EC 2.7.1.11), encoded by I588_RS23400.
- D-Fructose 1,6-bisphosphate <=> Dihydroxyacetone phosphate + Glyceraldehyde 3-phosphate in the cytosol. Fructose-Bisphosphate Aldolase (EC 4.1.2.13), encoded by I588_RS09580 or I588_RS24135 or I588_RS10645 or I588_RS12915 or I588_RS01380 or I588_RS06190 or I588_RS01260 or I588_RS06910 or I588_RS25410 or I588_RS12905 or I588_RS22640.
- Dihydroxyacetone phosphate <=> Glyceraldehyde 3-phosphate in the cytosol. Triose-Phosphate Isomerase (EC 5.3.1.1), encoded by I588_RS24200 or I588_RS12960 or I588_RS13400 or I588_RS06195 or I588_RS14140 or I588_RS10740.
- Glyceraldehyde 3-phosphate + NAD+ + phosphate <=> 3-Phospho-D-glyceroyl phosphate + H+ + NADH in the cytosol. Glyceraldehyde-3-Phosphate Dehydrogenase (EC 1.2.1.12, 1.2.1.59), encoded by I588_RS13175 or I588_RS24210.
- 3-Phospho-D-glyceroyl phosphate + H2O => 3-Phospho-D-glycerate + H+ + phosphate in the cytosol. Acylphosphatase (EC 3.6.1.7), encoded by I588_RS16500.
- 3-Phospho-D-glycerate + ATP <=> 3-Phospho-D-glyceroyl phosphate + ADP in the cytosol. Phosphoglycerate Kinase (EC 2.7.2.3), encoded by I588_RS24205.
- D-Glycerate 2-phosphate <=> 3-Phospho-D-glycerate in the cytosol. Phosphoglycerate Mutase (EC 5.4.2.1, 5.4.2.11, 5.4.2.12), encoded by I588_RS21210 or I588_RS11275.
- D-Fructose 1,6-bisphosphate + H2O => D-Fructose 6-phosphate + phosphate in the cytosol. Fructose-Bisphosphatase (EC 3.1.3.11), encoded by I588_RS16540.
- D-Glucose 6-phosphate <=> D-Fructose 6-phosphate in the cytosol. Glucose-6-Phosphate Isomerase (EC 5.3.1.9), encoded by I588_RS23465.
- beta D-Glucose 1-phosphate <=> beta-D-glucose 6-phosphate in the cytosol. phosphoglucomutase (EC 5.4.2.2), encoded by I588_RS17095 or I588_RS01395 or I588_RS06695.
- D-Glucose 1-phosphate <=> D-Glucose 6-phosphate in the cytosol. Phosphoglucomutase (EC 5.4.2.2, 5.4.2.5, 5.4.2.8), encoded by I588_RS16710.
- H2O + Salicin 6-phosphate => 2-(Hydroxymethyl)phenol + beta-D-glucose 6-phosphate in the cytosol. Salicin 6 phosphate glucohydrolase (EC 3.2.1.86), encoded by I588_RS22160 or I588_RS19475 or I588_RS18050 or I588_RS06110 or I588_RS00195 or I588_RS11645 or I588_RS10300 or I588_RS25510 or I588_RS02905 or I588_RS03265 or I588_RS12280 or I588_RS00495 or I588_RS22155 or I588_RS10150 or I588_RS11635 or I588_RS25325 or I588_RS06280 or I588_RS09860 or I588_RS05700 or I588_RS01615 or I588_RS12810 or I588_RS00735 or I588_RS07125.
- Arbutin 6-phosphate + H2O => D-Glucose 6-phosphate + Hydroquinone in the cytosol. Arbutin 6-phosphate glucohydrolase (EC 3.2.1.86), encoded by I588_RS18050 or I588_RS19475 or I588_RS22160 or I588_RS06110 or I588_RS00195 or I588_RS10300 or I588_RS11645 or I588_RS12280 or I588_RS03265 or I588_RS02905 or I588_RS25510 or I588_RS22155 or I588_RS10150 or I588_RS00495 or I588_RS25325 or I588_RS11635 or I588_RS12810 or I588_RS01615 or I588_RS05700 or I588_RS09860 or I588_RS06280 or I588_RS00735 or I588_RS07125.
- Arbutin 6-phosphate + H2O => beta-D-glucose 6-phosphate + Hydroquinone in the cytosol. Arbutin 6-phosphate glucohydrolase (EC 3.2.1.86), encoded by I588_RS25510 or I588_RS02905 or I588_RS03265 or I588_RS12280 or I588_RS11645 or I588_RS10300 or I588_RS00195 or I588_RS06110 or I588_RS22160 or I588_RS19475 or I588_RS18050 or I588_RS00735 or I588_RS07125 or I588_RS06280 or I588_RS09860 or I588_RS05700 or I588_RS01615 or I588_RS12810 or I588_RS25325 or I588_RS11635 or I588_RS00495 or I588_RS22155 or I588_RS10150.
- Ethanol + NAD+ <=> Acetaldehyde + H+ + NADH in the cytosol. alcohol dehydrogenase (ethanol) (EC 1.1.1.1, 1.1.1.71), encoded by I588_RS09570 or I588_RS20725 or I588_RS01250 or I588_RS06385 or I588_RS06370 or I588_RS12920 or I588_RS10270 or I588_RS05835 or I588_RS03990 or I588_RS09270 or I588_RS00205 or I588_RS10255 or I588_RS25435 or I588_RS25570.
- Acetaldehyde + H2O + NAD+ => Acetate + 2 H+ + NADH in the cytosol. Aldehyde Dehydrogenase (Acetaldehyde, NAD) (EC 1.2.1.3, 1.2.1.5), encoded by I588_RS05705 or I588_RS10725 or I588_RS16110.
- D-Glyceraldehyde + H2O + NAD+ => D-glycerate + 2 H+ + NADH in the cytosol. aldehyde dehydrogenase D glyceraldehyde NAD, encoded by I588_RS10725 or I588_RS05705 or I588_RS16110.
- 6-Phospho-beta-D-glucosyl-(1,4)-D-glucose + H2O => D-Glucose 6-phosphate + D-glucose in the cytosol. 6-phospho-beta-glucosidase (EC 3.2.1.86), encoded by I588_RS12810 or I588_RS01615 or I588_RS05700 or I588_RS09860 or I588_RS06280 or I588_RS00735 or I588_RS07125 or I588_RS10150 or I588_RS22155 or I588_RS00495 or I588_RS11635 or I588_RS25325 or I588_RS10300 or I588_RS11645 or I588_RS12280 or I588_RS03265 or I588_RS25510 or I588_RS02905 or I588_RS18050 or I588_RS19475 or I588_RS22160 or I588_RS00195 or I588_RS06110.
- beta D-glucose <=> D-glucose in the cytosol. aldose 1-epimerase (glucose), reversible (EC 5.1.3.3), encoded by I588_RS08715 or I588_RS02375 or I588_RS01360.
- ATP + D-glucose => ADP + D-Glucose 6-phosphate + H+ in the cytosol. Hexokinase (D-Glucose:ATP) (EC 2.7.1.1, 2.7.1.2), encoded by I588_RS12640 or I588_RS05965 or I588_RS14455.
- D-Glycerate 2-phosphate <=> H2O + Phosphoenolpyruvate in the cytosol. Enolase (EC 4.2.1.11), encoded by I588_RS24195 or I588_RS09475.
- ADP + H+ + Phosphoenolpyruvate => ATP + Pyruvate in the cytosol. Pyruvate Kinase (EC 2.7.1.40), encoded by I588_RS23395.
- L-lactate + NAD+ <=> H+ + NADH + Pyruvate in the cytosol. L-Lactate Dehydrogenase (EC 1.1.1.27), encoded by I588_RS17710 or I588_RS24965.
- ATP + phosphate + Pyruvate => AMP + H+ + Phosphoenolpyruvate + Diphosphate in the cytosol. Pyruvate,phosphate dikinase. (EC 2.7.9.1), encoded by I588_RS02255.
- ATP + D-Fructose 1-phosphate => ADP + D-Fructose 1,6-bisphosphate + H+ in the cytosol. fructose-1-phosphate kinase (EC 2.7.1.56), encoded by (I588_RS21275 or I588_RS03435 or I588_RS04815) and (I588_RS01430 or I588_RS03435 or I588_RS09325 or I588_RS08930 or I588_RS18745 or I588_RS04815).
- ATP + D-Glucose 1-phosphate + H+ => ADP alpha-D-glucoside(2-) + Diphosphate in the cytosol. glucose-1-phosphate adenylyltransferase (EC 2.7.7.27), encoded by I588_RS13760 and unknown gene.
- ATP + beta D-glucose => ADP + beta-D-glucose 6-phosphate + H+ in the cytosol. ATPD-glucose 6-phosphotransferase (EC 2.7.1.1), encoded by I588_RS14455 or I588_RS12640 or I588_RS05965.
- S-Acetyldihydrolipoamide + CoA <=> Acetyl-CoA + dihydrolipoamide in the cytosol. pyruvate dehydrogenase (dihydrolipoamide) reversible (EC 2.3.1.12), encoded by I588_RS21830 or I588_RS19755 or I588_RS20970 or I588_RS05600.
- dihydrolipoamide + NAD+ => H+ + lipoamide + NADH in the cytosol. pyruvate dehydrogenase (dihydrolipoamide dehydrogenase) (EC 1.8.1.4), encoded by I588_RS21825 or (I588_RS19750 or I588_RS20965) or (I588_RS21835 or I588_RS05595) or I588_RS10775.
- ATP + D-Tagatose 6-phosphate => ADP + H+ + D-Tagatose 1,6-biphosphate in the cytosol. Phosphofructokinase (EC 2.7.1.11), encoded by ((I588_RS04815 or I588_RS03435 or I588_RS21275) and (I588_RS04815 or I588_RS18745 or I588_RS08930 or I588_RS09325 or I588_RS03435 or I588_RS01430)) or I588_RS23400.

Genes: I588_RS18050, I588_RS22160, I588_RS19475, I588_RS00195, I588_RS06110, I588_RS10300, I588_RS11645, I588_RS12280, I588_RS03265, I588_RS02905, I588_RS25510, I588_RS10150, I588_RS22155, I588_RS00495, I588_RS25325, I588_RS11635, I588_RS12810, I588_RS05700, I588_RS01615, I588_RS06280, I588_RS09860, I588_RS07125, I588_RS00735, I588_RS16500, I588_RS09570, I588_RS20725, I588_RS01250, I588_RS06385, I588_RS06370, I588_RS12920, I588_RS10270, I588_RS05835, I588_RS03990, I588_RS09270, I588_RS00205, I588_RS10255, I588_RS25435, I588_RS25570, I588_RS05705, I588_RS10725, I588_RS16110, I588_RS24195, I588_RS09475, I588_RS09580, I588_RS24135, I588_RS10645, I588_RS12915, I588_RS01380, I588_RS06190, I588_RS01260, I588_RS06910, I588_RS25410, I588_RS12905, I588_RS22640, I588_RS16540, I588_RS21275, I588_RS03435, I588_RS04815, I588_RS01430, I588_RS09325, I588_RS08930, I588_RS18745, I588_RS23465, I588_RS08715, I588_RS02375, I588_RS01360, I588_RS13175, I588_RS24210, I588_RS13760, I588_RS12640, I588_RS05965, I588_RS14455, I588_RS17710, I588_RS24965, I588_RS21830, I588_RS19755, I588_RS20970, I588_RS05600, I588_RS21825, I588_RS19750, I588_RS20965, I588_RS21835, I588_RS05595, I588_RS10775, I588_RS23400, I588_RS24205, I588_RS21210, I588_RS11275, I588_RS16710, I588_RS17095, I588_RS01395, I588_RS06695, I588_RS02255, I588_RS23395, I588_RS24200, I588_RS12960, I588_RS13400, I588_RS06195, I588_RS14140, I588_RS10740

Subsystem: Glycolysis/gluconeogenesis